Galactose metabolism in Caenispirillum bisanense

Class: Carbohydrate metabolism. Proteins placed by automatic annotation (unreviewed entries).

Member: UDP-glucose 4-epimerase (EC 5.1.3.2). Genes: SAMN05421508_10375 (A0A286GEL6), SAMN05421508_110110 (A0A286GXL6)
  UDP-alpha-D-glucose = UDP-alpha-D-galactose [RHEA:22168]
